# Terpenoid backbone biosynthesis - Psychrobacillus psychrodurans
KEGG pathway ppsn00900
Organism: Psychrobacillus psychrodurans (Prokaryotes > Bacteria > Bacilli > Psychrobacillus)
Projected from a reference pathway through KEGG orthologs, so not all of it need apply to this organism.
Class: Metabolism > Metabolism of terpenoids and polyketides

C5 isoprenoid biosynthesis, non-mevalonate pathway (module M00096, partly present):
(1) D-Glyceraldehyde 3-phosphate + Pyruvate <=> 1-Deoxy-D-xylulose 5-phosphate. Pyruvate + D-Glyceraldehyde 3-phosphate <=> 1-Deoxy-D-xylulose 5-phosphate + CO2 (R05636, EC 2.2.1.7). Catalysed by 1-deoxy-D-xylulose-5-phosphate synthase: dxs (ACQCPR_10780).
(2) 1-Deoxy-D-xylulose 5-phosphate => 2-C-Methyl-D-erythritol 4-phosphate. 2-C-Methyl-D-erythritol 4-phosphate + NADP+ <=> 1-Deoxy-D-xylulose 5-phosphate + NADPH + H+ (R05688, EC 1.1.1.267). Catalysed by 1-deoxy-D-xylulose-5-phosphate reductoisomerase: dxr (ACQCPR_06650).
(3) 2-C-Methyl-D-erythritol 4-phosphate => 4-(Cytidine 5'-diphospho)-2-C-methyl-D-erythritol. 2-C-Methyl-D-erythritol 4-phosphate + CTP <=> 4-(Cytidine 5'-diphospho)-2-C-methyl-D-erythritol + Diphosphate (R05633, EC 2.7.7.60). Catalysed by 2-C-methyl-D-erythritol 4-phosphate cytidylyltransferase: ispD (ACQCPR_19225).
(4) 4-(Cytidine 5'-diphospho)-2-C-methyl-D-erythritol => 2-Phospho-4-(cytidine 5'-diphospho)-2-C-methyl-D-erythritol. 4-(Cytidine 5'-diphospho)-2-C-methyl-D-erythritol + ATP <=> 2-Phospho-4-(cytidine 5'-diphospho)-2-C-methyl-D-erythritol + ADP (R05634, EC 2.7.1.148). Catalysed by 4-diphosphocytidyl-2-C-methyl-D-erythritol kinase: ispE (ACQCPR_00245).
(5) 2-Phospho-4-(cytidine 5'-diphospho)-2-C-methyl-D-erythritol => 2-C-Methyl-D-erythritol 2,4-cyclodiphosphate. 2-Phospho-4-(cytidine 5'-diphospho)-2-C-methyl-D-erythritol <=> 2-C-Methyl-D-erythritol 2,4-cyclodiphosphate + CMP (R05637, EC 4.6.1.12). Catalysed by 2-C-methyl-D-erythritol 2,4-cyclodiphosphate synthase: ispF (ACQCPR_19220).
(6) 2-C-Methyl-D-erythritol 2,4-cyclodiphosphate => 1-Hydroxy-2-methyl-2-butenyl 4-diphosphate. 2-C-Methyl-D-erythritol 2,4-cyclodiphosphate + 2 Reduced ferredoxin <=> 1-Hydroxy-2-methyl-2-butenyl 4-diphosphate + H2O + 2 Oxidized ferredoxin (R08689, EC 1.17.7.1). Catalysed by (E)-4-hydroxy-3-methylbut-2-enyl-diphosphate synthase: ispG (ACQCPR_11075). Alternatively: 1-Hydroxy-2-methyl-2-butenyl 4-diphosphate + H2O + Oxidized flavodoxin <=> 2-C-Methyl-D-erythritol 2,4-cyclodiphosphate + Reduced flavodoxin (R10859, EC 1.17.7.3). Catalysed by (E)-4-hydroxy-3-methylbut-2-enyl-diphosphate synthase: ispG.
(7) 1-Hydroxy-2-methyl-2-butenyl 4-diphosphate => Isopentenyl diphosphate. 1-Hydroxy-2-methyl-2-butenyl 4-diphosphate + 2 Reduced ferredoxin + 2 H+ <=> Isopentenyl diphosphate + 2 Oxidized ferredoxin + H2O (R05884, EC 1.17.7.4). Catalysed by 4-hydroxy-3-methylbut-2-en-1-yl diphosphate reductase: ACQCPR_11130.
(8) Isopentenyl diphosphate <=> Dimethylallyl diphosphate. Reaction R01123. No gene is listed for this step.

C10-C20 isoprenoid biosynthesis, bacteria (module M00364, partly present):
(1) Dimethylallyl diphosphate + Isopentenyl diphosphate => Geranyl diphosphate. Dimethylallyl diphosphate + Isopentenyl diphosphate <=> Diphosphate + Geranyl diphosphate (R01658, EC 2.5.1.1). Catalysed by geranylgeranyl diphosphate synthase, type II: ACQCPR_10785.
(2) Geranyl diphosphate + Isopentenyl diphosphate => trans,trans-Farnesyl diphosphate. Geranyl diphosphate + Isopentenyl diphosphate <=> Diphosphate + trans,trans-Farnesyl diphosphate (R02003, EC 2.5.1.10). Catalysed by geranylgeranyl diphosphate synthase, type II: ACQCPR_10785.
(3) trans,trans-Farnesyl diphosphate + Isopentenyl diphosphate => Geranylgeranyl diphosphate. trans,trans-Farnesyl diphosphate + Isopentenyl diphosphate <=> Diphosphate + Geranylgeranyl diphosphate (R02061, EC 2.5.1.29). Catalysed by geranylgeranyl diphosphate synthase, type II: ACQCPR_10785.

Further reactions:
* Acetyl-CoA <=> Acetoacetyl-CoA. 2 Acetyl-CoA <=> CoA + Acetoacetyl-CoA (R00238, EC 2.3.1.9). Catalysed by acetyl-CoA C-acetyltransferase: ACQCPR_03370, ACQCPR_04190, ACQCPR_07505.
* (S)-3-Hydroxy-3-methylglutaryl-CoA <=> (R)-Mevalonate. (R)-Mevalonate + CoA + 2 NAD+ <=> (S)-3-Hydroxy-3-methylglutaryl-CoA + 2 NADH + 2 H+ (R02081, EC 1.1.1.88). Catalysed by hydroxymethylglutaryl-CoA reductase: ACQCPR_02670.
* 1-Hydroxy-2-methyl-2-butenyl 4-diphosphate => Dimethylallyl diphosphate. Dimethylallyl diphosphate + 2 Oxidized ferredoxin + H2O <=> 1-Hydroxy-2-methyl-2-butenyl 4-diphosphate + 2 Reduced ferredoxin + 2 H+ (R08210, EC 1.17.7.4). Catalysed by 4-hydroxy-3-methylbut-2-en-1-yl diphosphate reductase: ACQCPR_11130.
* trans,trans-Farnesyl diphosphate => di-trans,poly-cis-Undecaprenyl diphosphate. trans,trans-Farnesyl diphosphate + 8 Isopentenyl diphosphate <=> di-trans,poly-cis-Undecaprenyl diphosphate + 8 Diphosphate (R06447, EC 2.5.1.31). Catalysed by undecaprenyl diphosphate synthase: ACQCPR_06640.
* trans,trans-Farnesyl diphosphate => all-trans-Heptaprenyl diphosphate. trans,trans-Farnesyl diphosphate + 4 Isopentenyl diphosphate <=> all-trans-Heptaprenyl diphosphate + 4 Diphosphate (R09247, EC 2.5.1.30). Catalysed by heptaprenyl diphosphate synthase component 1: ACQCPR_07765; heptaprenyl diphosphate synthase component 2: hepT (ACQCPR_07775).
